Betaine biosynthesis via choline pathway in Phyllobacterium bourgognense

Class: Amine and polyamine biosynthesis. Proteins placed by automatic annotation (unreviewed entries).

Sub-pathway: betaine from betaine aldehyde
Step 1 of 1: betaine-aldehyde dehydrogenase (EC 1.2.1.8); choline dehydrogenase (EC 1.1.99.1). Genes: betA (C7476_11867, A0A368YGK1)
  betaine aldehyde + NAD(+) + H2O = glycine betaine + NADH + 2 H(+) [RHEA:15305]
  choline + A = betaine aldehyde + AH2 [RHEA:17433]
Step 1 of 1: betaine-aldehyde dehydrogenase (EC 1.2.1.8). Genes: betB (C7476_11866, A0A368YGI8)
  betaine aldehyde + NAD(+) + H2O = glycine betaine + NADH + 2 H(+) [RHEA:15305]
  betaine aldehyde + NADP(+) + H2O = glycine betaine + NADPH + 2 H(+) [RHEA:30067]
